# Lipid metabolism > sphingolipid biosynthesis > serine C-palmitoyltransferase complex > catalytic subunit LCB2

Organism: Magnolia biondii
Source: MapMan bin assignment (PLAZA 5.0)

Genes assigned to this bin (2):
- MBI11_g37086_MAGBIO
- MBI07_g36276_MAGBIO

Identifier: 5.4.1.2
Parent bin: Lipid metabolism > sphingolipid biosynthesis > serine C-palmitoyltransferase complex
